# Fructose and mannose metabolism - Serratia plymuthica AS9
KEGG pathway srr00051
Organism: Serratia plymuthica AS9 (Prokaryotes > Bacteria > Enterobacteria > Serratia)
Derived from the reference map by orthology, which does not show that the pathway is active here.
Class: Metabolism > Carbohydrate metabolism

GDP-Man biosynthesis, Fru-6P => GDP-Man (module M01000, complete in this genome):
1. D-Fructose 6-phosphate <=> D-Mannose 6-phosphate. D-Mannose 6-phosphate <=> D-Fructose 6-phosphate (R00772, EC 5.3.1.8). Catalysed by mannose-6-phosphate isomerase: SerAS9_2224.
2. D-Mannose 6-phosphate <=> D-Mannose 1-phosphate (R01818, EC 5.4.2.8). Catalysed by phosphomannomutase: SerAS9_1570.
3. D-Mannose 1-phosphate => GDP-mannose. GTP + D-Mannose 1-phosphate <=> Diphosphate + GDP-mannose (R00885, EC 2.7.7.13). Catalysed by mannose-1-phosphate guanylyltransferase: SerAS9_1569.

Further reactions:
  D-Fructose => D-Fructose 6-phosphate. ATP + D-Fructose <=> ADP + D-Fructose 6-phosphate (R00760, EC 2.7.1.4). Catalysed by fructokinase: SerAS9_0958, SerAS9_4347.
  D-Fructose 6-phosphate => D-Fructose 1,6-bisphosphate. ATP + D-Fructose 6-phosphate <=> ADP + D-Fructose 1,6-bisphosphate (R00756, EC 2.7.1.11). Catalysed by 6-phosphofructokinase 1: SerAS9_2212, SerAS9_4903.
  D-Fructose 1,6-bisphosphate => D-Fructose 6-phosphate. D-Fructose 1,6-bisphosphate + H2O <=> D-Fructose 6-phosphate + Orthophosphate (R00762, EC 3.1.3.11). Catalysed by fructose-1,6-bisphosphatase II: SerAS9_4895; fructose-1,6-bisphosphatase I: SerAS9_0404.
  D-Fructose 1,6-bisphosphate <=> D-Glyceraldehyde 3-phosphate. D-Fructose 1,6-bisphosphate <=> Glycerone phosphate + D-Glyceraldehyde 3-phosphate (R01068, EC 4.1.2.13). Catalysed by fructose-bisphosphate aldolase, class II: SerAS9_0955, SerAS9_4151, SerAS9_2209; fructose-bisphosphate aldolase, class I: SerAS9_3774.
  D-Glyceraldehyde 3-phosphate <=> Glycerone phosphate (R01015, EC 5.3.1.1). Catalysed by triosephosphate isomerase (TIM): SerAS9_4901.
  D-Fructose 1-phosphate <=> Glycerone phosphate + D-Glyceraldehyde (R02568, EC 4.1.2.13). Catalysed by fructose-bisphosphate aldolase, class II: SerAS9_0955, SerAS9_4151, SerAS9_2209; fructose-bisphosphate aldolase, class I: SerAS9_3774.
  D-Fructose 1-phosphate => D-Fructose 1,6-bisphosphate. ATP + D-Fructose 1-phosphate <=> ADP + D-Fructose 1,6-bisphosphate (R13203, EC 2.7.1.56). Catalysed by 1-phosphofructokinase: SerAS9_3370.
  D-Fructose => D-Fructose 1-phosphate. Protein N(pi)-phospho-L-histidine + D-Fructose <=> Protein histidine + D-Fructose 1-phosphate (R03232, EC 2.7.1.202). Catalysed by fructose PTS system EIIBC or EIIC component: SerAS9_3369.
  D-Mannose => D-Mannose 6-phosphate. Protein N(pi)-phospho-L-histidine + D-Mannose <=> Protein histidine + D-Mannose 6-phosphate (R02630, EC 2.7.1.191). Catalysed by mannose PTS system EIIAB component: SerAS9_2909; mannose PTS system EIIC component: SerAS9_2910; mannose PTS system EIID component: SerAS9_2911.
  2-(alpha-D-Mannosyl)-3-phosphoglycerate => 2-O-(alpha-D-Mannosyl)-D-glycerate. 2-(alpha-D-Mannosyl)-3-phosphoglycerate + H2O <=> 2-O-(alpha-D-Mannosyl)-D-glycerate + Orthophosphate (R05790, EC 3.1.3.70). Catalysed by mannosyl-3-phosphoglycerate phosphatase: SerAS9_2301.
  L-Rhamnonate => 2-Dehydro-3-deoxy-L-rhamnonate. L-Rhamnonate <=> 2-Dehydro-3-deoxy-L-rhamnonate + H2O (R03774, EC 4.2.1.90). Catalysed by L-rhamnonate dehydratase: SerAS9_4298.
  2,4-Diketo-3-deoxy-L-fuconate => (S)-Lactate. 2,4-Diketo-3-deoxy-L-fuconate + H2O <=> (S)-Lactate + Pyruvate (R10691, EC 3.7.1.26). Catalysed by 2,4-didehydro-3-deoxy-L-rhamnonate hydrolase: SerAS9_0575.
  alpha-D-Glucose <=> D-Fructose (R00878, EC 5.3.1.5). Catalysed by xylose isomerase: SerAS9_0058.
  L-Fucono-1,5-lactone => L-Fuconate. L-Fucono-1,5-lactone + H2O <=> L-Fuconate (R10689, EC 3.1.1.120). Catalysed by L-fucono-1,5-lactonase: SerAS9_0577.
  L-Fuconate => 2-Dehydro-3-deoxy-L-fuconate. L-Fuconate <=> 2-Dehydro-3-deoxy-L-fuconate + H2O (R03688, EC 4.2.1.68). Catalysed by L-fuconate dehydratase: SerAS9_0576.
  2-Dehydro-3-deoxy-L-fuconate => 2,4-Diketo-3-deoxy-L-fuconate. 2-Dehydro-3-deoxy-L-fuconate + NAD+ <=> 2,4-Diketo-3-deoxy-L-fuconate + NADH + H+ (R10690, EC 1.1.1.434). Catalysed by 2-dehydro-3-deoxy-L-fuconate 4-dehydrogenase: SerAS9_0574.
  beta-L-Fucopyranose => L-Fucono-1,5-lactone. beta-L-Fucopyranose + NADP+ <=> L-Fucono-1,5-lactone + NADPH + H+ (R13105, EC 1.1.1.435). Catalysed by L-fucose dehydrogenase: SerAS9_0578.
  D-Mannitol 1-phosphate <=> D-Fructose 6-phosphate. D-Mannitol 1-phosphate + NAD+ <=> D-Fructose 6-phosphate + NADH + H+ (R00758, EC 1.1.1.17). Catalysed by mannitol-1-phosphate 5-dehydrogenase: SerAS9_0032.
  D-Mannitol 1-phosphate <=> Mannitol. D-Mannitol 1-phosphate + H2O <=> Mannitol + Orthophosphate (R02167, EC 3.1.3.22). Catalysed by mannitol-1-/sugar-/sorbitol-6-phosphatase: SerAS9_3511; mannitol-1-/sugar-/sorbitol-6-/2-deoxyglucose-6-phosphatase: SerAS9_2065.
  Mannitol => D-Mannitol 1-phosphate. Protein N(pi)-phospho-L-histidine + Mannitol <=> Protein histidine + D-Mannitol 1-phosphate (R02704, EC 2.7.1.197). Catalysed by mannitol PTS system EIICBA or EIICB component: SerAS9_0031.

Modules complete in this genome:
  GDP-Man biosynthesis, Fru-6P => GDP-Man (M01000)
